Organism: Cocos nucifera. Proteins placed by automatic annotation (unreviewed entries).

Member: 3-demethylubiquinol 3-O-methyltransferase (EC 2.1.1.64); polyprenyldihydroxybenzoate methyltransferase (EC 2.1.1.114). Genes: COQ3 (COCNU_03G014070, A0A8K0I3W1)
  a 3-demethylubiquinol + S-adenosyl-L-methionine = a ubiquinol + S-adenosyl-L-homocysteine + H(+) [RHEA:44380]
  a 3-demethylubiquinone + S-adenosyl-L-methionine = a ubiquinone + S-adenosyl-L-homocysteine [RHEA:81215]
  a 3,4-dihydroxy-5-(all-trans-polyprenyl)benzoate + S-adenosyl-L-methionine = a 4-hydroxy-3-methoxy-5-(all-trans-polyprenyl)benzoate + S-adenosyl-L-homocysteine + H(+) [RHEA:44452]
Member: 4-hydroxybenzoate polyprenyltransferase (EC 2.5.1.39). Genes: COCNU_09G006470 (A0A8K0IKS2)
  an all-trans-polyprenyl diphosphate + 4-hydroxybenzoate = a 4-hydroxy-3-(all-trans-polyprenyl)benzoate + diphosphate [RHEA:44504]
Member: 4-hydroxy-3-polyprenylbenzoate 5-hydroxylase (EC 1.14.15.45); 2-methoxy-6-polyprenylphenol 4-hydroxylase (EC 1.14.15.46). Genes: COQ6 (COCNU_01G019930, A0A8K0MVV0)
  a 4-hydroxy-3-(all-trans-polyprenyl)benzoate + 2 reduced [2Fe-2S]-[ferredoxin] + O2 + 2 H(+) = a 3,4-dihydroxy-5-(all-trans-polyprenyl)benzoate + 2 oxidized [2Fe-2S]-[ferredoxin] + H2O [RHEA:81195]
  a 2-methoxy-6-(all-trans-polyprenyl)phenol + 2 reduced [2Fe-2S]-[ferredoxin] + O2 + 2 H(+) = a 2-methoxy-6-(all-trans-polyprenyl)benzene-1,4-diol + 2 oxidized [2Fe-2S]-[ferredoxin] + H2O [RHEA:81183]
Other members. Genes: COCNU_13G001880 (A0A8K0IT24)

Pathway: ubiquinone biosynthesis (cofactor biosynthesis) in Cocos nucifera.
